MapMan bin: Protein biosynthesis > ribosome biogenesis > large ribosomal subunit (LSU) > LSU proteome > component RPL31
Species: Oryza sativa ssp. japonica
Database: MapMan bin assignment (PLAZA 5.0)
Identifier: 17.1.2.1.32
Parent bin: Protein biosynthesis > ribosome biogenesis > large ribosomal subunit (LSU) > LSU proteome

Genes assigned to this bin (1):
- LOC4340887 (large ribosomal subunit protein eL31)
